Clusters of the STRING functional association network
Organism: Salmonella enterica subsp. enterica serovar Typhimurium str. LT2
Each line gives the genes, then the name.

nhaA, nhaR, rihC, yaaU, yabF, kefC, ppiB, kdpE, kdpD, kdpC, kdpB, kdpA, STM0707, chaA, ycgO, nhaB, yrdB, yrdD, def, fmt, trkA, slyD, yheV, kefB, yheR, yheS, kup, trkH, yjcE, yjjX -> Mixed, incl. Potassium ion transport, and Sodium:proton antiporter activity
nhaA, nhaR, rihC, yaaU, yabF, kefC, ppiB, chaA, ycgO, nhaB, slyD, yheV, kefB, yheR, yheS, yjcE, yjjX -> Mixed, incl. Solute:proton antiporter activity, and Regulation of metal ion transport
rihC, yaaU, yabF, kefC, ppiB, slyD, yheV, kefB, yheR, yheS, yjjX -> Mixed, incl. Regulation of metal ion transport, and Glutathione-regulated potassium exporter activity
ppiB, slyD, yheV, kefB, yheR, yheS -> Mixed, incl. Rotamase, and Regulation of metal ion transport
rihC, yaaU, yabF, kefC, yjjX -> Mixed, incl. Toxic substance binding, and NADPH-dependent FMN reductase
nhaA, nhaR, chaA, ycgO, yjcE -> Potassium:proton antiporter activity, and Regulation of pH
kdpE, kdpD, kdpC, kdpB, kdpA, STM0707, yrdB, yrdD, def, fmt, trkA, kup, trkH -> Mixed, incl. Potassium transport, and Formyl transferase, C-terminal
kdpE, kdpD, kdpC, kdpB, kdpA -> P-type potassium transmembrane transporter activity, and GAF-like domain superfamily
yrdB, yrdD, def, fmt, trkA, trkH -> Mixed, incl. Potassium transport, and Formyl transferase, C-terminal
ybaL, STM0765, ybiO, ybiT, ycbC, STM1260, ynaI, ptrB, yggB, mscL, STM4102 -> Mixed, incl. Mechanosensitive ion channel MscS, transmembrane-2, and Water homeostasis
ybiO, ycbC, ynaI, ptrB, yggB, mscL -> Mechanosensitive ion channel activity, and Peptidase S9, prolyl oligopeptidase, catalytic domain
ybaL, STM0765, ybiT, STM1260, STM4102 -> Mechanosensitive ion channel MscS, transmembrane-2, and TrkA-N domain
hemL, hemB, hemH, cobC, cobD, STM1638, btuR, hemA, cobT, cobS, cobU, cbiP, cbiO, cboQ, cbiN, cbiM, cbiL, cbiK, cbiJ, cbiH, cbiG, cbiF, cbiT, cbiE, cbiD, cbiC, cibB, cbiA, pduX, STM2280, hemF, yfhR, STM3071, STM3072, STM3073, STM3074, STM3075, yhjV, hemY, hemX, hemD, hemC, hemG, hemN, hemE, yeeN -> Tetrapyrrole metabolic process, and ABC transporter, CbiO/EcfA subunit
hemL, hemB, hemH, cobC, cobD, btuR, hemA, cobT, cobS, cobU, cbiP, cbiO, cboQ, cbiN, cbiM, cbiL, cbiK, cbiJ, cbiH, cbiG, cbiF, cbiT, cbiE, cbiD, cbiC, cibB, cbiA, pduX, hemF, hemY, hemX, hemD, hemC, hemG, hemN, hemE -> Tetrapyrrole metabolic process
btuR, cobT, cobS, cobU, cbiP, cbiO, cboQ, cbiN, cbiM, cbiL, cbiK, cbiJ, cbiH, cbiG, cbiF, cbiT, cbiE, cbiD, cbiC, cibB, cbiA -> Cobalamin biosynthesis
cbiO, cboQ, cbiN, cbiM, cbiL, cbiK, cbiJ, cbiH, cbiG, cbiF, cbiT, cbiE, cbiD, cbiC -> Cobalamin biosynthesis
cbiL, cbiK, cbiJ, cbiH, cbiG, cbiF, cbiD -> Tetrapyrrole methylase, and Cobalamin biosynthesis
cobT, cobS, cobU, cbiP, cibB, cbiA -> Mixed, incl. CobB/CobQ-like glutamine amidotransferase, and Threonine-phosphate decarboxylase activity
hemL, hemB, hemH, hemA, hemF, hemY, hemX, hemD, hemC, hemG, hemN, hemE -> Heme metabolic process
hemH, hemF, hemG, hemN, hemE -> Oxidoreductase activity, acting on the CH-CH group of donors, oxygen as acceptor, and Ferrochelatase activity
STM1638, STM2280, yfhR, STM3071, STM3072, STM3073, STM3074, STM3075, yhjV, yeeN -> Mixed, incl. ABC transporter, CbiO/EcfA subunit, and YebC-like
STM3071, STM3072, STM3073, STM3074, STM3075 -> ABC transporter, CbiO/EcfA subunit, and Cobalt transport protein
yadQ, crcB, ybeM, ybeC, ubiF, ubiG, ubiX, STM2921, STM2922, STM2923, visC, ubiH, sufI, yigN, ubiE, yigP, aarF, tatA, tatB, tatC, yigW, yigC-2, ubiC, ubiA -> Ubiquinone metabolic process, and TAT protein transport complex
dksA, nusB, suhB, rpoD, greA, rpoA, greB, rpoH, rpoZ, rho, nusG, rpoC -> Transcription, DNA-templated
ubiF, ubiG, ubiX, STM2921, STM2922, STM2923, visC, ubiH, ubiE, yigP, aarF, yigC-2, ubiC, ubiA -> Ubiquinone metabolic process
ubiF, ubiG, ubiH, ubiE, yigP, aarF -> Ubiquinone biosynthesis, and Ubiquinone biosynthesis hydroxylase UbiH/COQ6
ubiX, STM2921, STM2922, STM2923, visC, yigC-2 -> Aminobenzoate degradation, and Squalene epoxidase
yadQ, crcB, ybeM, ybeC, sufI, yigN, tatA, tatB, tatC, yigW -> Mixed, incl. TAT protein transport complex, and Multicopper oxidase
sufI, tatA, tatB, tatC, yigW -> TAT protein transport complex, and Multicopper oxidase
rpoD, rpoA, rpoZ, rho, rpoC -> RNA polymerase, and RNA polymerase sigma-70 region 1.2
prpR, prpB, prpC, prpD, prpE, pocR, pduF, pduA, pudB, pduC, pduD, pduE, pduG, pduH, pduJ, pduK, pduL, pduM, pduN, pduO, pduP, pduQ, pduS, pduT, pduU, pduV, pduW, ackA, pta, eutR, eutK, eutL, eutC, eutB, eutA, eutH, eutG, eutJ, eutE, eutN, eutM, eutD, eutT, eutQ, eutP, eutS, tdcD, aceB, aceA, aceK, acs -> Bacterial microcompartment, and Propionate metabolic process
pocR, pduF, pduA, pudB, pduC, pduD, pduE, pduG, pduH, pduJ, pduK, pduM, pduN, pduO, pduP, pduQ, pduS, pduT, pduU, pduV, eutR, eutK, eutL, eutC, eutB, eutA, eutH, eutG, eutJ, eutE, eutN, eutM, eutT, eutQ, eutP, eutS -> Bacterial microcompartment
pudB, pduC, pduD, pduE, pduG, pduH, pduJ, pduK, pduM, pduN, pduO, pduP, pduQ, pduT, pduU, pduV -> Propanediol degradation polyhedral organelle
pduC, pduD, pduE, pduP, pduQ -> Propanediol dehydratase activity, and Acetaldehyde/propionaldehyde dehydrogenase, EutE/PduP-related
pudB, pduJ, pduK, pduN, pduT, pduU -> CcmK-like superfamily
eutK, eutL, eutC, eutB, eutA, eutH, eutG, eutJ, eutE, eutN, eutM, eutT, eutQ, eutP, eutS -> Ethanolamine metabolic process
eutC, eutB, eutA, eutH, eutT, eutQ, eutP -> Ethanolamine metabolic process
eutK, eutG, eutJ, eutE, eutN -> Ethanolamine metabolic process
prpR, prpB, prpC, prpD, prpE, pduL, pduW, ackA, pta, eutD, tdcD, aceB, aceA, aceK, acs -> Propionate metabolic process, and Glyoxylate cycle
pduL, pduW, ackA, pta, eutD, tdcD, aceB, aceA, aceK, acs -> Acetate metabolic process, and Glyoxylate cycle
